Drug metabolism - other enzymes in Bacteroides cutis (metagenomic species pangenome msp_0363)
Subsystem of Gut microbiome atlas model msp_0363, a genome-scale metabolic model of Bacteroides cutis (metagenomic species pangenome msp_0363). It holds 12 reactions.
The model file names no subsystems; reactions are grouped by the subsystem or pathway that their identifiers have in BiGG, VMH, KEGG or MetaCyc, so a group may be only a fragment of its pathway.

reaction | equation | compartment | EC | gene rule | PMID
rxn11749: 5'-deoxy-5-fluorocytidine aminohydrolase | NH3 + Doxifluridine → H2O + H+ + 5'-Deoxy-5-fluorocytidine | cytosol | 3.5.4.5 | - | -
rxn11756: alpha-fluoro-beta-ureidopropionic acid amidohydrolase | H2O + 2 H+ + 2-Fluoro-3-ureidopropionic acid → CO2 + NH3 + alpha-Fluoro-beta-alanine | cytosol | 3.5.1.6 | - | -
rxn11757: 5-fluorouridine:phosphate alpha-D-ribosyltransferase | Ribose 1-phosphate + 5-FU ⇌ Phosphate + H+ + 5-Fluorouridine | cytosol | 2.4.2.3 | - | -
rxn11760: ATP:5-fluorouridine 5'-phosphotransferase | ATP + 5-Fluorouridine ⇌ ADP + 5-Fluorouridine monophosphate | cytosol | 2.7.1.48 | - | -
rxn11759: 5-fluorouridine monophosphate:diphosphate | PRPP + 5-FU → PPi + 5-Fluorouridine monophosphate | cytosol | 2.4.2.10 | - | -
rxn11761: ATP:5-fluorodeoxyuridine 5'-phosphotransferase | ATP + Floxuridine → ADP + 5-Fluorodeoxyuridine monophosphate | cytosol | 2.7.1.21 | - | -
rxn11765: 6-thioinosine 5'-monophosphate:diphosphate | PRPP + Mercaptopurine ⇌ PPi + 6-Thioinosine 5'-monophosphate | cytosol | 2.4.2.8 | - | -
rxn11768: 6-thioinosine 5'-monophosphate:NAD+ oxidoreductase | H2O + NAD + 6-Thioinosine 5'-monophosphate ⇌ NADH + H+ + 6-Thioxanthine 5'-monophosphate | cytosol | 1.1.1.205 | - | -
rxn11766: 6-methylthiopurine 5'-monophosphate ribonucleotide:diphosphate | PRPP + 6-Methylmercaptopurine → PPi + 6-Methylthioinosine-5'-monophosphate | cytosol | 2.4.2.8 | - | -
rxn11773: 6-thioguanosine monophosphate:diphosphate | PRPP + Thioguanine ⇌ PPi + 6-Thioguanosine monophosphate | cytosol | 2.4.2.8 | - | -
rxn11772: 6-thioxanthine 5'-monophosphate:L-glutamine amido-ligase | PPi + AMP + L-Glutamate + H+ + 6-Thioguanosine monophosphate → H2O + ATP + L-Glutamine + 6-Thioxanthine 5'-monophosphate | cytosol | 6.3.5.2 | - | -
rxn11788: SN38 glucuronide glucuronosohydrolase | H2O + SN-38G → Glucuronate + SN-38 | cytosol | 3.2.1.31 | - | -